External stimuli response > pathogen > defense mechanisms > systemic acquired resistance (SAR)
Trifolium pratense, MapMan bin assignment (PLAZA 5.0)

Identifier: 26.9.3.1
Parent bin: External stimuli response > pathogen > defense mechanisms
Child terms with annotated genes: External stimuli response > pathogen > defense mechanisms > systemic acquired resistance (SAR) > NPR1-interactive transcription factor (TGA) (1); External stimuli response > pathogen > defense mechanisms > systemic acquired resistance (SAR) > regulatory protein (SNI1) (2); External stimuli response > pathogen > defense mechanisms > systemic acquired resistance (SAR) > regulatory protein (CBP60/SARD) (12); External stimuli response > pathogen > defense mechanisms > systemic acquired resistance (SAR) > pipecolic acid metabolism (7)

External stimuli response > pathogen > defense mechanisms > systemic acquired resistance (SAR) > NPR1-interactive transcription factor (TGA) (1):
TPR.G34625

External stimuli response > pathogen > defense mechanisms > systemic acquired resistance (SAR) > regulatory protein (SNI1) (2):
- TPR.G16261
- TPR.G16154

External stimuli response > pathogen > defense mechanisms > systemic acquired resistance (SAR) > regulatory protein (CBP60/SARD) (12):
TPR.G39854, TPR.G32685, TPR.G27250, TPR.G35882, TPR.G15366, TPR.G1671, TPR.G1669, TPR.G36793, TPR.G32681, TPR.G37569, TPR.G5293, TPR.G1622

External stimuli response > pathogen > defense mechanisms > systemic acquired resistance (SAR) > pipecolic acid metabolism (7):
TPR.G12332, TPR.G12360, TPR.G12429, TPR.G12572, TPR.G13611, TPR.G31740, TPR.G7770
